# Amino sugar and nucleotide sugar metabolism - Opitutus terrae
KEGG pathway ote00520
Organism: Opitutus terrae (Prokaryotes > Bacteria > Verrucomicrobiota > Opitutus)
Genes are placed on KEGG's reference pathway by orthology. The organism may not use every step.
Class: Metabolism > Glycan biosynthesis and metabolism

UDP-MurNAc biosynthesis, Fru-6P => UDP-MurNAc (module M00995, complete in this genome)
1. D-Fructose 6-phosphate => D-Glucosamine 6-phosphate. L-Glutamine + D-Fructose 6-phosphate <=> L-Glutamate + D-Glucosamine 6-phosphate (R00768, EC 2.6.1.16). Catalysed by glutamine---fructose-6-phosphate transaminase (isomerizing): Oter_3367, Oter_4351.
2. D-Glucosamine 6-phosphate <=> alpha-D-Glucosamine 1-phosphate. alpha-D-Glucosamine 1-phosphate <=> D-Glucosamine 6-phosphate (R02060, EC 5.4.2.10). Catalysed by phosphoglucosamine mutase: Oter_3596.
3. alpha-D-Glucosamine 1-phosphate => N-Acetyl-alpha-D-glucosamine 1-phosphate. Acetyl-CoA + alpha-D-Glucosamine 1-phosphate <=> CoA + N-Acetyl-alpha-D-glucosamine 1-phosphate (R05332, EC 2.3.1.157). Catalysed by bifunctional UDP-N-acetylglucosamine pyrophosphorylase / glucosamine-1-phosphate N-acetyltransferase: Oter_2108.
4. N-Acetyl-alpha-D-glucosamine 1-phosphate => UDP-N-acetyl-alpha-D-glucosamine. UTP + N-Acetyl-alpha-D-glucosamine 1-phosphate <=> Diphosphate + UDP-N-acetyl-alpha-D-glucosamine (R00416, EC 2.7.7.23). Catalysed by UDP-N-acetylglucosamine/UDP-N-acetylgalactosamine diphosphorylase: Oter_3747; bifunctional UDP-N-acetylglucosamine pyrophosphorylase / glucosamine-1-phosphate N-acetyltransferase: Oter_2108.
5. UDP-N-acetyl-alpha-D-glucosamine => UDP-N-acetyl-3-(1-carboxyvinyl)-D-glucosamine. Phosphoenolpyruvate + UDP-N-acetyl-alpha-D-glucosamine <=> UDP-N-acetyl-3-(1-carboxyvinyl)-D-glucosamine + Orthophosphate (R00660, EC 2.5.1.7). Catalysed by UDP-N-acetylglucosamine 1-carboxyvinyltransferase: Oter_0277.
6. UDP-N-acetyl-3-(1-carboxyvinyl)-D-glucosamine => UDP-N-acetylmuramate. UDP-N-acetylmuramate + NAD+ <=> UDP-N-acetyl-3-(1-carboxyvinyl)-D-glucosamine + NADH + H+ (R03191, EC 1.3.1.98). Catalysed by UDP-N-acetylmuramate dehydrogenase: Oter_2589. Alternatively: UDP-N-acetylmuramate + NADP+ <=> UDP-N-acetyl-3-(1-carboxyvinyl)-D-glucosamine + NADPH + H+ (R03192, EC 1.3.1.98). Catalysed by UDP-N-acetylmuramate dehydrogenase: Oter_2589.

UDP-Glc biosynthesis, Glc => UDP-Glc (module M00549, complete in this genome)
1. alpha-D-Glucose => alpha-D-Glucose 6-phosphate. ATP + alpha-D-Glucose <=> ADP + alpha-D-Glucose 6-phosphate (R01786, EC 2.7.1.2). Catalysed by glucokinase: Oter_2895. Alternatively: Polyphosphate + alpha-D-Glucose <=> Polyphosphate + alpha-D-Glucose 6-phosphate (R02189, EC 2.7.1.63). Catalysed by polyphosphate glucokinase: Oter_0069.
2. alpha-D-Glucose 6-phosphate <=> D-Glucose 1-phosphate. D-Glucose 1-phosphate <=> alpha-D-Glucose 6-phosphate (R00959, EC 5.4.2.2). Catalysed by phosphoglucomutase: Oter_3746.
3. D-Glucose 1-phosphate <=> UDP-glucose. UTP + D-Glucose 1-phosphate <=> Diphosphate + UDP-glucose (R00289, EC 2.7.7.9). Catalysed by UTP--glucose-1-phosphate uridylyltransferase: Oter_1565.

UDP-GlcA/GalA biosynthesis, UDP-Glc => UDP-GlcA => UDP-GalA (module M00999, complete in this genome)
1. UDP-glucose => UDP-glucuronate. UDP-glucose + H2O + 2 NAD+ <=> UDP-glucuronate + 2 NADH + 2 H+ (R00286, EC 1.1.1.22). Catalysed by UDPglucose 6-dehydrogenase: Oter_2734.
2. UDP-glucuronate <=> UDP-D-galacturonate (R01385, EC 5.1.3.6). Catalysed by UDP-glucuronate 4-epimerase: Oter_0892.

UDP-Galf biosynthesis, UDP-Glc => UDP-Galf (module M01004, complete in this genome)
1. UDP-glucose <=> UDP-alpha-D-galactose (R00291, EC 5.1.3.2). Catalysed by UDP-glucose 4-epimerase: Oter_3289, Oter_2971, Oter_3975.
2. UDP-alpha-D-galactose <=> UDP-alpha-D-galactofuranose (R00505, EC 5.4.99.9). Catalysed by UDP-galactopyranose mutase: Oter_3621.

GDP-Man biosynthesis, Fru-6P => GDP-Man (module M01000, partly present)
1. D-Fructose 6-phosphate <=> D-Mannose 6-phosphate. D-Mannose 6-phosphate <=> D-Fructose 6-phosphate (R00772, EC 5.3.1.8). Catalysed by mannose-6-phosphate isomerase: Oter_1668.
2. D-Mannose 6-phosphate <=> D-Mannose 1-phosphate. Reaction R01818. No gene is listed for this step.
3. D-Mannose 1-phosphate <=> GDP-mannose. GTP + D-Mannose 1-phosphate <=> Diphosphate + GDP-mannose (R00885, EC 2.7.7.13). Catalysed by mannose-1-phosphate guanylyltransferase: Oter_3806, Oter_2251.

Further reactions
* N-Acetyl-alpha-D-galactosamine 1-phosphate <=> UDP-N-acetyl-D-galactosamine. UTP + N-Acetyl-alpha-D-galactosamine 1-phosphate <=> Diphosphate + UDP-N-acetyl-D-galactosamine (R10183, EC 2.7.7.83). Catalysed by UDP-N-acetylglucosamine/UDP-N-acetylgalactosamine diphosphorylase: Oter_3747.
* N-Acetylmuramic acid alpha-1-phosphate => UDP-N-acetylmuramate. N-Acetylmuramic acid alpha-1-phosphate + UTP <=> UDP-N-acetylmuramate + Diphosphate (R11025, EC 2.7.7.99). Catalysed by N-acetyl-alpha-D-muramate 1-phosphate uridylyltransferase: Oter_3978.
* UDP-glucuronate => UDP-D-xylose. UDP-glucuronate <=> UDP-D-xylose + CO2 (R01384, EC 4.1.1.35). Catalysed by UDP-glucuronate decarboxylase: Oter_0174.
* alpha-D-Galactose => alpha-D-Galactose 1-phosphate. ATP + alpha-D-Galactose <=> ADP + alpha-D-Galactose 1-phosphate (R01092, EC 2.7.1.6). Catalysed by galactokinase: Oter_0502.
* D-Glucosamine 6-phosphate => D-Fructose 6-phosphate. D-Glucosamine 6-phosphate + H2O <=> D-Fructose 6-phosphate + Ammonia (R00765, EC 3.5.99.6). Catalysed by glucosamine-6-phosphate deaminase: Oter_1006.
* UDP-N-acetyl-alpha-D-glucosamine <=> UDP-N-acetyl-D-mannosamine (R00420, EC 5.1.3.14). Catalysed by UDP-N-acetylglucosamine 2-epimerase (non-hydrolysing): Oter_2768.
* Chitin => N-Acetyl-D-glucosamine. Chitin + H2O <=> N-Acetyl-D-glucosamine + Chitin (R01206, EC 3.2.1.14). Catalysed by chitinase: Oter_3591.
* Chitin => Chitobiose. Chitin + H2O <=> Chitobiose + Chitin (R02334, EC 3.2.1.14). Catalysed by chitinase: Oter_3591.
* Chitobiose => N-Acetyl-D-glucosamine. Chitobiose + H2O <=> 2 N-Acetyl-D-glucosamine (R00022, EC 3.2.1.52). Catalysed by hexosaminidase: Oter_1005.
* Chitobiose => N-Acetyl-D-glucosamine + N-Acetyl-alpha-D-glucosamine 1-phosphate. Chitobiose + Orthophosphate <=> N-Acetyl-D-glucosamine + N-Acetyl-alpha-D-glucosamine 1-phosphate (R09942, EC 2.4.1.280). Catalysed by N,N'-diacetylchitobiose phosphorylase: Oter_1744, Oter_2310, Oter_2312.
* alpha-D-Glucose 6-phosphate <=> beta-D-Fructose 6-phosphate (R02740, EC 5.3.1.9). Catalysed by glucose-6-phosphate isomerase: Oter_3018.
* alpha-D-Glucose 6-phosphate <=> D-Fructose 6-phosphate (R13199, EC 5.3.1.9). Catalysed by glucose-6-phosphate isomerase: Oter_3018.
* D-Glucose 1-phosphate <=> ADP-glucose. ATP + D-Glucose 1-phosphate <=> Diphosphate + ADP-glucose (R00948, EC 2.7.7.27). Catalysed by glucose-1-phosphate adenylyltransferase: Oter_3366.
* 1,4-beta-D-Xylan => D-Xylose. D-Xylose + 1,4-beta-D-Xylan <=> 1,4-beta-D-Xylan + H2O (R01433, EC 3.2.1.37). Catalysed by xylan 1,4-beta-xylosidase: Oter_1362, Oter_3545, Oter_4322, Oter_3228, Oter_3109, Oter_0359; xylan 1,4-beta-xylosidase: Oter_4312.
* UDP-L-arabinose <=> UDP-L-arabinofuranose (R09009, EC 5.4.99.9). Catalysed by UDP-galactopyranose mutase: Oter_3621.
* Arabinan => L-Arabinose. Arabinan + H2O <=> Arabinan + L-Arabinose (R01762, EC 3.2.1.55). Catalysed by alpha-L-arabinofuranosidase: Oter_1374, Oter_1817, Oter_3208, Oter_4336, Oter_0330, Oter_3225, Oter_3212.
* GDP-L-fucose <=> GDP-4-dehydro-6-deoxy-D-mannose. GDP-L-fucose + NADP+ <=> GDP-4-dehydro-6-deoxy-D-mannose + NADPH + H+ (R05692, EC 1.1.1.271). Catalysed by GDP-L-fucose synthase: Oter_4242.
* D-Fructose => D-Fructose 6-phosphate. ATP + D-Fructose <=> ADP + D-Fructose 6-phosphate (R00760, EC 2.7.1.4). Catalysed by fructokinase: Oter_3273, Oter_0547.

Other genes on the map
* Oter_0898: oxidoreductase domain protein [K13020; EC 1.1.1.335]
* Oter_1411: glycosyl transferase family 2 [K10012; EC 2.4.2.53]
* Oter_1416: polysaccharide deacetylase [K13014; EC 3.5.1.-]
* Oter_4243: GDP-mannose 4,6-dehydratase [K01711; EC 4.2.1.47]
* Oter_3945: GDP-mannose 4,6-dehydratase [K01711; EC 4.2.1.47]
* Oter_3941: NAD-dependent epimerase/dehydratase [K01711; EC 4.2.1.47]
* Oter_2890: Glutamine--scyllo-inositol transaminase [K13010; EC 2.6.1.102]
* Oter_3990: NAD-dependent epimerase/dehydratase [K12454; EC 5.1.3.10]
* Oter_3986: NAD-dependent epimerase/dehydratase [K12454; EC 5.1.3.10]

Modules complete in this genome
* UDP-Glc biosynthesis, Glc => UDP-Glc (M00549)
* UDP-GlcNAc biosynthesis, prokaryotes, Fru-6P => UDP-GlcNAc (M00909)
* UDP-MurNAc biosynthesis, Fru-6P => UDP-MurNAc (M00995)
* UDP-GlcA/GalA biosynthesis, UDP-Glc => UDP-GlcA => UDP-GalA (M00999)
* UDP-Galf biosynthesis, UDP-Glc => UDP-Galf (M01004)
